KPNB1: predicted functional interactions
Reactome functional interaction network. Organism: Homo sapiens.

KPNB1 has a predicted functional interaction (classifier score) with ARRDC3 (0.89), CCNB1 (0.93), CLTC (0.92), COPA (0.94), CSE1L (0.95), CUL3 (0.92), ECT2 (0.92), ELAVL1 (0.91), EPS15 (0.89), GLE1 (0.89), ING1 (0.89), IPO11 (0.90), IPO4 (0.98), IPO5 (0.98), IPO7 (0.99), IPO8 (0.96), IPO9 (0.91), KIF14 (0.90), KIF22 (0.88), KIFC1 (0.88), KPNA3 (0.99), KPNA4 (0.96), KPNA5 (0.95), KPNA7 (0.91), LMNA (0.88), NUMA1 (0.92), NXF1 (0.96), RANBP3 (0.93), RANBP6 (0.94), RANGAP1 (0.93), RGPD1 (0.95), RGPD5 (0.89), RGPD8 (0.92), SENP2 (0.89), SMC1A (0.89), SMC3 (0.97), SNAPIN (0.91), SQSTM1 (0.88), TNPO1 (0.98), TNPO2 (0.97), TPX2 (0.89), TXNIP (0.89), XPO1 (0.96).